Organism: Oxalicibacterium solurbis. Proteins placed by automatic annotation (unreviewed entries).

Sub-pathway: protoheme from protoporphyrin-IX
Step 1 of 1: protoporphyrin ferrochelatase (EC 4.98.1.1); coproporphyrin ferrochelatase (EC 4.99.1.9). Genes: hemH (GCM10011430_12910, A0A8J3AZY7)
  heme b + 2 H(+) = protoporphyrin IX + Fe(2+) [RHEA:22584]
  Fe-coproporphyrin III + 2 H(+) = coproporphyrin III + Fe(2+) [RHEA:49572]

Not placed at a step:
Other members. Genes: GCM10011430_05140 (A0A8J3B1X3)

Pathway: protoheme biosynthesis (porphyrin-containing compound metabolism) in Oxalicibacterium solurbis.
